Glycine biosynthesis I

Organism: Oryza australiensis
Source: Plant Reactome R-OAU-1119311; GO: glycine biosynthetic process (GO:0006545)

Inferred computationally, by protein orthology, from the curated rice pathway; names of forms and residue numbers follow that pathway's proteins.

Part of: Amino acid biosynthesis

Steps:

Step 1. Glycine hydroxymethyltransferase
Equation: L-Ser + THF -> 5,10-methylene-THF + Gly + H2O
Compartment: cytosol
Catalyst: Homologues of SHMT [mitochondrial matrix], glycine hydroxymethyltransferase activity (EC 2.1.2.1)
Where:
  L-Ser = L-serine zwitterion
  THF = (6S)-5,6,7,8-tetrahydrofolate(2-)
  5,10-methylene-THF = (6R)-5,10-methylenetetrahydrofolic acid
  Gly = glycine zwitterion
  Homologues of SHMT = any of AuLcomp111_c0_seq1, AuLcomp110_c0_seq1
Follows, from another pathway: dihydrofolate reductase (in Tetrahydrofolate biosynthesis I)
Leads on, in another pathway, to: folylpolyglutamate synthetase (in Folate polyglutamylation I); Formate--tetrahydrofolate ligase (in Folate polyglutamylation I); a 5,10-methylene-tetrahydrofolate+L-glutamate+ATP->a 5,10-methylene-tetrahydrofolate+phosphate+ADP (in Folate polyglutamylation I)

Members (2): AuLcomp110_c0_seq1, AuLcomp111_c0_seq1